A KEGG organism pathway
Organism: Brevipalpus obovatus (Eukaryotes > Animals > other Arthropods > Chelicerates)
Derived from the reference map by orthology, which does not show that the pathway is active here.
Only part of this genome's gene assignments is listed here.

Reactions
UMP => Uridine. UMP + H2O <=> Uridine + Orthophosphate (R00963, EC 3.1.3.5). Catalysed by 5'-nucleotidase: 141851234.
dUMP => Deoxyuridine. dUMP + H2O <=> Deoxyuridine + Orthophosphate (R02102, EC 3.1.3.5). Catalysed by 5'-nucleotidase: 141851234.
dTMP => Thymidine. dTMP + H2O <=> Thymidine + Orthophosphate (R01569, EC 3.1.3.5). Catalysed by 5'-nucleotidase: 141851234.
CMP => Cytidine. CMP + H2O <=> Cytidine + Orthophosphate (R00511, EC 3.1.3.5). Catalysed by 5'-nucleotidase: 141851234.
dCMP => Deoxycytidine. dCMP + H2O <=> Deoxycytidine + Orthophosphate (R01664, EC 3.1.3.5). Catalysed by 5'-nucleotidase: 141851234.

The pathway described above: Pyrimidine metabolism - Brevipalpus obovatus
KEGG pathway bobo00240
Class: Metabolism > Nucleotide metabolism
